AGORA2 Prevotella oris F0302: Vitamin B12 metabolism
Organism: Prevotella oris F0302
7 reactions and 4 genes.
Reactions are grouped by the subsystem they have in other AGORA2 strains.

reaction | equation | compartment | EC | gene rule | PMID
CBIAT: Cobinamide adenyltransferase | ATP + Cobinamide + H+ <=> Adenosyl cobinamide + triphosphate(5-) | cytoplasm | 2.5.1.17 | - | -
ADOCBIK: Adenosyl cobinamide kinase | Adenosyl cobinamide + ATP => Adenosyl cobinamide phosphate + ADP + H+ | cytoplasm | 2.7.1.156 | HMPREF0971_RS04055 | -
ACBIPGT: Adenosyl cobinamide phosphate guanyltransferase | Adenosyl cobinamide phosphate + GTP + H+ => Adenosine-GDP-cobinamide + Diphosphate | cytoplasm | 2.7.1.156 | HMPREF0971_RS04055 | -
ADOCBLS: Adenosylcobalamin 5-phosphate synthase | Adenosine-GDP-cobinamide + N1-(alpha-D-ribosyl)-5,6-dimethylbenzimidazole => Adenosylcobalamin + GMP + H+ | cytoplasm | 3.1.3.73 | HMPREF0971_RS04065 | -
ADOCBIK2: Adenosyl cobinamide kinase (GTP) | Adenosyl cobinamide + GTP => Adenosyl cobinamide phosphate + GDP + H+ | cytoplasm | 2.7.1.156 | HMPREF0971_RS04055 | -
CPPPGO2: Oxygen Independent coproporphyrinogen-III oxidase | 2 S-Adenosyl-L-methionine + Coproporphyrinogen III => 2 CO2 + 2 5-Deoxyadenosine + 2 L-methionine + Protoporphyrinogen IX | cytoplasm | 1.3.99.22 | HMPREF0971_RS06490 | -
RZ5PP: alpha-ribazole 5-phosphate phosphatase | N1-(5-Phospho-alpha-D-ribosyl)-5,6-dimethylbenzimidazole + H2O => phosphate + N1-(alpha-D-ribosyl)-5,6-dimethylbenzimidazole | cytoplasm | 3.1.3.- | HMPREF0971_RS04070 | -